Listeria monocytogenes serotype 1/2a str. 88-0478
=================================================

Carbohydrate-active enzymes of this genome, by CAZy family (locus or protein name [GenBank protein]).
Taxonomy ID: 1196176
Lineage: cellular organisms; Bacteria; Bacillati; Bacillota; Bacilli; Caryophanales; Listeriaceae; Listeria; Listeria monocytogenes; Listeria monocytogenes serotype 1/2a
Glycoside Hydrolases (GH) in 52 proteins; GlycosylTransferases (GT) in 20 proteins; Carbohydrate Esterases (CE) in 3 proteins; Auxiliary Activitys (AA) in 1 proteins; Carbohydrate-Binding Modules (CBM) in 11 proteins

GH1
  A422_0773 [AHF43372.1]
  A422_0086 (BglA) [AHF42691.1]
  A422_0354 (LacG) [AHF42954.1]
  A422_0313 [AHF42913.1]
  A422_0365 (BglH) [AHF42965.1]
  A422_2997 [AHF45529.1]
  A422_0096 [AHF42701.1]
  A422_0324 [AHF42924.1]
  A422_0948 [AHF43543.1]
  A422_0607 [AHF43207.1]
  A422_0414 [AHF43014.1]
GH3
  A422_0079 [AHF42684.1]
  A422_1889 [AHF44456.1]
GH4
  A422_0554 [AHF43154.1]
  A422_0569 [AHF43169.1]
GH13
  A422_2828 [AHF45361.1]
  A422_0307 (GtfA) [AHF42907.1]
  A422_0124 [AHF42729.1]
  A422_0891 (TreC) [AHF43490.1]
  A422_1331 (Trec-2) [AHF43924.1]
  A422_0306 [AHF42906.1]
  A422_0018 (YcjM) [AHF42623.1]
GH18
  A422_2046 [AHF44610.1]
GH18+CBM5
  A422_2905 (ChiB) [AHF45438.1]
GH23
  A422_0752 [AHF43351.1]
GH31
  A422_2829 [AHF45362.1]
  A422_2830 [AHF45363.1]
GH31+CBM35
  A422_2630 [AHF45169.1]
GH31+CBM35+CBM35+CBM61
  A422_2628 [AHF45167.1]
GH38
  A422_2179 [AHF44743.1]
  A422_0125 [AHF42730.1]
  A422_0443 [AHF43043.1]
  A422_2178 [AHF44742.1]
  A422_0470 [AHF43070.1]
GH65
  A422_0025 [AHF42630.1]
  A422_2291 [AHF44854.1]
GH73
  A422_0268 [AHF42873.1]
  A422_1233 [AHF43827.1]
  A422_1109 [AHF43703.1]
  A422_1234 [AHF43828.1]
  A422_2378 [AHF44936.1]
GH73+CBM50+CBM50+CBM50+CBM50
  A422_0169 (MurA) [AHF42774.1]
GH76
  A422_0799 [AHF43398.1]
GH94
  A422_1888 [AHF44455.1]
GH125
  A422_0795 [AHF43394.1]
  A422_2177 [AHF44741.1]
GH126
  A422_2077 [AHF44641.1]
GH130
  A422_0893 [AHF43492.1]
GH140
  A422_1069 [AHF43663.1]
GH170
  A422_1878 [AHF44445.1]
GHnc
  A422_1305 [AHF43898.1]
GT2
  A422_0562 [AHF43162.1]
  A422_1124 [AHF43718.1]
  A422_0963 [AHF43558.1]
  A422_2735 [AHF45273.1]
  A422_0723 [AHF43322.1]
  A422_1123 [AHF43717.1]
  A422_1113 [AHF43707.1]
  A422_0525 [AHF43125.1]
GT4
  A422_2739 [AHF45277.1]
  A422_2740 [AHF45278.1]
GT26
  A422_2706 [AHF45244.1]
GT28
  A422_2200 (MurG) [AHF44764.1]
GT51
  A422_2056 (PbpA) [AHF44620.1]
  A422_2404 [AHF44962.1]
GT108
  A422_0892 [AHF43491.1]
GT119
  A422_1104 [AHF43698.1]
  A422_0172 [AHF42777.1]
  A422_2610 (RodA) [AHF45149.1]
  A422_0173 [AHF42778.1]
  A422_2611 [AHF45150.1]
CE4
  A422_0456 [AHF43056.1]
CE9
  A422_2278 (NagA) [AHF44841.1]
  A422_0987 (NagA) [AHF43581.1]
AA10+CBM5+CBM5
  A422_2652 [AHF45190.1]
CBM34+GH13
  A422_2296 [AHF44859.1]
CBM50
  A422_0910 [AHF43509.1]
  A422_2105 [AHF44669.1]
CBM50+CBM50
  A422_2707 [AHF45245.1]
  A422_0615 (IaP) [AHF43215.1]